Organism: Dongshaea marina DM2, genome GCF_003072645.1 (Gammaproteobacteria); 5 of 7 orthologous groups of one pathway present.

- NrdD, Anaerobic ribonucleoside-triphosphate reductase (COG1328; EC 1.1.98.6): DB847_RS07725 (WP_108650158.1, 700 aa)
- Dcd, dCTP deaminase (COG0717; EC 3.5.4.13): DB847_RS12155 (WP_108650952.1, 193 aa)
- Dut, dUTP pyrophosphatase (dUTPase) (COG0756; EC 3.6.1.23): DB847_RS00975 (WP_108649036.1, 151 aa)
- ThyA, Thymidylate synthase (COG0207; EC 2.1.1.45): DB847_RS20830 (WP_108652396.1, 264 aa)
- Tmk, Thymidylate kinase (COG0125; EC 2.7.4.9): DB847_RS11330 (WP_108650781.1, 207 aa)
Not found in this genome: Dut2 (COG4508), ThyX (COG1351)

Pathway or system: Thymidylate biosynthesis.
